Glutathione metabolism in Pseudidiomarina atlantica

Class: Sulfur metabolism. Proteins placed by automatic annotation (unreviewed entries).

Member: glutathione gamma-glutamate hydrolase (EC 3.4.19.13); gamma-glutamyltransferase (EC 2.3.2.2). Genes: IDAT_09775 (A0A094IKQ3), IDAT_01590 (A0A094L554)
  glutathione + H2O = L-cysteinylglycine + L-glutamate [RHEA:28807]
  an N-terminal (5-L-glutamyl)-[peptide] + an alpha-amino acid = 5-L-glutamyl amino acid + an N-terminal L-alpha-aminoacyl-[peptide] [RHEA:23904]
  an S-substituted glutathione + H2O = an S-substituted L-cysteinylglycine + L-glutamate [RHEA:59468]
